# RNA processing > mRNA silencing > transacting siRNA pathway > DRB4-DRB7.1 dsRNA-binding regulator complex

Organism: Avicennia marina
Source: MapMan bin assignment (PLAZA 5.0)

RNA processing > mRNA silencing > transacting siRNA pathway > DRB4-DRB7.1 dsRNA-binding regulator complex > component DRB4 (1):
- MSTRG.19353

RNA processing > mRNA silencing > transacting siRNA pathway > DRB4-DRB7.1 dsRNA-binding regulator complex > component DRB7 (1):
- MSTRG.19631

Identifier: 16.9.1.4
Parent bin: RNA processing > mRNA silencing > transacting siRNA pathway
Child terms with annotated genes: RNA processing > mRNA silencing > transacting siRNA pathway > DRB4-DRB7.1 dsRNA-binding regulator complex > component DRB4 (1); RNA processing > mRNA silencing > transacting siRNA pathway > DRB4-DRB7.1 dsRNA-binding regulator complex > component DRB7 (1)
